Pathway: Vascular smooth muscle contraction - Grus americana (Whooping crane)
KEGG pathway game04270
Organism: Grus americana (Whooping crane) (Eukaryotes > Animals > Birds > other Neoaves)
Projected from a reference pathway through KEGG orthologs, so not all of it need apply to this organism.
Only part of this genome's gene assignments is listed here.
Class: Organismal Systems > Circulatory system

The vascular smooth muscle cell (VSMC) is a highly specialized cell whose principal function is contraction. On contraction, VSMCs shorten, thereby decreasing the diameter of a blood vessel to regulate the blood flow and pressure. The principal mechanisms that regulate the contractile state of VSMCs are changes in cytosolic Ca2+ concentration ([Ca2+]c). In response to vasoconstrictor stimuli, Ca2+ is mobilized from intracellular stores and/or the extracellular space to increase [Ca2+]c in VSMCs. The increase in [Ca2+]c, in turn, activates the Ca2+-CaM-MLCK pathway and stimulates MLC20 phosphorylation, leading to myosin-actin interactions and, hence, the development of contractile force. The sensitivity of contractile myofilaments or MLC20 phosphorylation to Ca2+ can be secondarily modulated by other signaling pathways. During receptor stimulation, the contractile force is greatly enhanced by the inhibition of myosin phosphatase. Rho/Rho kinase, PKC, and arachidonic acid have been proposed to play a pivotal role in this enhancement. The signaling events that mediate relaxation include the removal of a contractile agonist (passive relaxation) and activation of cyclic nucleotide-dependent signaling pathways in the continued presence of a contractile agonist (active relaxation). Active relaxation occurs through the inhibition of both Ca2+ mobilization and myofilament Ca2+ sensitivity in VSMCs.

## Interactions and regulation (reference wiring, genes placed by orthology)
  Key: -> activation, -| inhibition, => induced expression, =| repressed expression, --- binding, -+- dissociation, ..> indirect effect, -/- lost interaction, ... state change.
  Calcium cation -> CALM3 group (CALM3, CALM2, CALM1, CALML4, 129214192 [CALM])
  CALM3 group -> MYLK/MYLK3
  MYLK/MYLK3 -> MYL6/MYL9 (phosphorylation)
  L-Noradrenaline -> ADRA1A/ADRA1B/ADRA1D
  ADRA1A/ADRA1B/ADRA1D -> GNA11/129199427 [GNAQ]; GNA13
  GNA11/129199427 [GNAQ] -> PLA2G12A group (PLA2G12A, PLA2G12B, PLA2G10, PLA2G3, PLA2G1B, PLA2G6, 129196267 [PLA2G], 129215945 [PLA2G], 129206792 [PLA2G4], 129206922 [PLA2G4]); PLCB1/PLCB4/PLCB2
  PLA2G12A group -> Arachidonate
  PLCB1/PLCB4/PLCB2 -> D-myo-Inositol 1,4,5-trisphosphate; Diacylglycerol
  D-myo-Inositol 1,4,5-trisphosphate -> ITPR1/ITPR2
  Diacylglycerol -> PRKCA group (PRKCA, PRKCB, PRKCD, PRKCE, PRKCQ)
  PRKCA group -> BRAF/RAF1
  BRAF/RAF1 -> MAP2K1/MAP2K2 (phosphorylation)
  MAP2K1/MAP2K2 -> MAPK1 (phosphorylation)
  MAPK1 -> CALD1 (phosphorylation)
  GNA13 -> AVPR1A/AVPR1B; ARHGEF12/ARHGEF11
  AVPR1A/AVPR1B -> GNA11/129199427 [GNAQ]
  ARHGEF12/ARHGEF11 -> RHOA
  RHOA -> ROCK1/ROCK2
  ROCK1/ROCK2 -| PPP1CB group (PPP1CB, PPP1CA, PPP1CC, PPP1R12A, PPP1R12B)
  PPP1CB group -| MYL6/MYL9 (dephosphorylation)
  20-HETE -| KCNMA1/KCNMB4/129210105 [KCNMB2]
  the complex of MYL6/MYL9 + MYH9/MYH11/MYH10 --- ACTG2
  EDN1 -> EDNRA
  EDNRA -> GNA11/129199427 [GNAQ]; GNA13
  129206449 [AVP] -> AVPR1A/AVPR1B
  Adenosine -> ADORA2A/ADORA2B
  ADORA2A/ADORA2B -> GNAS
  GNAS -> ADCY1 group (ADCY1, ADCY2, ADCY3, ADCY5, ADCY6, ADCY7, ADCY8, ADCY9)
  ADCY1 group -> 3',5'-Cyclic AMP
  3',5'-Cyclic AMP -> PRKACB
  PRKACB -> KCNMA1/KCNMB4/129210105 [KCNMB2]
  PRKACB -| MYLK/MYLK3; ITPR1/ITPR2
  AGTR1 -> GNA11/129199427 [GNAQ]; GNA13
  14,15-EET/11,12-EET/8,9-EET -> KCNMA1/KCNMB4/129210105 [KCNMB2]
  the complex of MYH9/MYH11/MYH10 + MYL6/MYL9 -+- ACTG2
  NPPC/129215926 [NPPC] -> NPR2
  Nitric oxide -> GUCY1A2 group (GUCY1A2, GUCY1A1, GUCY1B1, 129210175 [GUCY1B])
  GUCY1A2 group -> 3',5'-Cyclic GMP
  3',5'-Cyclic GMP -> PRKG1
  PRKG1 -> KCNMA1/KCNMB4/129210105 [KCNMB2]; PPP1CB group
  PRKG1 -> IRAG1 (phosphorylation)
  IRAG1 -| ITPR1/ITPR2
  NPR1 -> 3',5'-Cyclic GMP

## Genes
  MYLK (129208226): myosin-light-chain kinase [K00907; EC 2.7.11.18]
  MYLK3 (129212349): myosin-light-chain kinase [K00907; EC 2.7.11.18]
  129196267: secretory phospholipase A2 [K01047; EC 3.1.1.4]
  PLA2G12A (129206009): secretory phospholipase A2 [K01047; EC 3.1.1.4]
  PLA2G12B (129209012): secretory phospholipase A2 [K01047; EC 3.1.1.4]
  PLA2G10 (129213235): secretory phospholipase A2 [K01047; EC 3.1.1.4]
  PLA2G3 (129213723): secretory phospholipase A2 [K01047; EC 3.1.1.4]
  PLA2G1B (129213783): secretory phospholipase A2 [K01047; EC 3.1.1.4]
  129215945: secretory phospholipase A2 [K01047; EC 3.1.1.4]
  CALM3 (129200152): calmodulin [K02183]
  CALM2 (129204339): calmodulin [K02183]
  CALM1 (129206590): calmodulin [K02183]
  CALML4 (129210725): calmodulin [K02183]
  129214192: calmodulin [K02183]
  PRKCA (129214644): classical protein kinase C alpha type [K02677; EC 2.7.11.13]
  ADRA1A (129196731): adrenergic receptor alpha-1A [K04135]
  ADRA1B (129212920): adrenergic receptor alpha-1B [K04136]
  ADRA1D (129206407): adrenergic receptor alpha-1D [K04137]
  AGTR1 (129210115): angiotensin II receptor type 1 [K04166]
  EDNRA (129205852): endothelin receptor type A [K04197]
  AVPR1A (129211145): arginine vasopressin receptor 1A [K04226]
  AVPR1B (129196446): arginine vasopressin receptor 1B [K04227]
  ADORA2A (129213824): adenosine receptor A2a [K04266]
  ADORA2B (129215173): adenosine receptor A2b [K04267]
  PRKACB (129209261): protein kinase A [K04345; EC 2.7.11.11]
  BRAF (129195320): B-Raf proto-oncogene serine/threonine-protein kinase [K04365; EC 2.7.11.1]
  RAF1 (129211181): RAF proto-oncogene serine/threonine-protein kinase [K04366; EC 2.7.11.1]
  MAP2K1 (129210639): mitogen-activated protein kinase kinase 1 [K04368; EC 2.7.12.2]
  MAP2K2 (129197149): mitogen-activated protein kinase kinase 2 [K04369; EC 2.7.12.2]
  MAPK1 (129214000): mitogen-activated protein kinase 1/3 [K04371; EC 2.7.11.24]
  RHOA (129211208): Ras homolog gene family, member A [K04513]
  ROCK1 (129202634): Rho-associated protein kinase 1 [K04514; EC 2.7.11.39]
  GNAS (129214043): guanine nucleotide-binding protein G(s) subunit alpha [K04632]
  129199427: guanine nucleotide-binding protein G(q) subunit alpha [K04634]
  GNA11 (129197434): guanine nucleotide-binding protein subunit alpha-11 [K04635]
  GNA13 (129214809): guanine nucleotide-binding protein subunit alpha-13 [K04639]
  CACNA1C (129211641): voltage-dependent calcium channel L type alpha-1C [K04850]
  CACNA1D (129211140): voltage-dependent calcium channel L type alpha-1D [K04851]
  CACNA1S (129196363): voltage-dependent calcium channel L type alpha-1S [K04857]
  KCNMA1 (129208458): potassium large conductance calcium-activated channel subfamily M alpha member 1 [K04936]
  129210105: potassium large conductance calcium-activated channel subfamily M beta member 2 [K04938]
  KCNMB4 (129196591): potassium large conductance calcium-activated channel subfamily M beta member 4 [K04941]
  ITPR1 (129211135): inositol 1,4,5-triphosphate receptor type 1 [K04958]
  ITPR2 (129207157): inositol 1,4,5-triphosphate receptor type 2 [K04959]
  129206449: arginine vasopressin [K05242]
  PLCB1 (129204454): phosphatidylinositol phospholipase C, beta [K05858; EC 3.1.4.11]
  PLCB4 (129204968): phosphatidylinositol phospholipase C, beta [K05858; EC 3.1.4.11]
  PLCB2 (129206718): phosphatidylinositol phospholipase C, beta [K05858; EC 3.1.4.11]
  PRKCD (129211581): novel protein kinase C delta type [K06068; EC 2.7.11.13]
  PPP1CB (129205307): serine/threonine-protein phosphatase PP1 catalytic subunit [K06269; EC 3.1.3.16]
  PPP1CA (129207426): serine/threonine-protein phosphatase PP1 catalytic subunit [K06269; EC 3.1.3.16]
  PPP1CC (129213762): serine/threonine-protein phosphatase PP1 catalytic subunit [K06269; EC 3.1.3.16]
  PPP1R12A (129201849): protein phosphatase 1 regulatory subunit 12A [K06270]
  PRKG1 (129208909): cGMP-dependent protein kinase 1 [K07376; EC 2.7.11.12]
  ARHGEF12 (129196220): Rho guanine nucleotide exchange factor 12 [K07532]
  ADCY1 (129202157): adenylate cyclase 1 [K08041; EC 4.6.1.1]
  ADCY2 (129203197): adenylate cyclase 2 [K08042; EC 4.6.1.1]
  ADCY3 (129204854): adenylate cyclase 3 [K08043; EC 4.6.1.1]
  ADCY5 (129208048): adenylate cyclase 5 [K08045; EC 4.6.1.1]
  ADCY6 (129197977): adenylate cyclase 6 [K08046; EC 4.6.1.1]
  ADCY7 (129212163): adenylate cyclase 7 [K08047; EC 4.6.1.1]
  ADCY8 (129203069): adenylate cyclase 8 [K08048; EC 4.6.1.1]
  ADCY9 (129213499): adenylate cyclase 9 [K08049; EC 4.6.1.1]
  MYH9 (129201898): myosin heavy chain 9/10/11/14 [K10352]
  MYH11 (129213114): myosin heavy chain 9/10/11/14 [K10352]
  MYH10 (129214838): myosin heavy chain 9/10/11/14 [K10352]
  ACTG2 (129196650): actin, gamma-enteric smooth muscle [K12315]
  GUCY1A2 (129204355): guanylate cyclase soluble subunit alpha [K12318; EC 4.6.1.2]
  GUCY1A1 (129206112): guanylate cyclase soluble subunit alpha [K12318; EC 4.6.1.2]
  GUCY1B1 (129205981): guanylate cyclase soluble subunit beta [K12319; EC 4.6.1.2]
  129210175: guanylate cyclase soluble subunit beta [K12319; EC 4.6.1.2]
  NPR1 (129197669): atrial natriuretic peptide receptor 1 [K12323; EC 4.6.1.2]
  NPR2 (129199741): atrial natriuretic peptide receptor 2 [K12324; EC 4.6.1.2]
  CALD1 (129201668): caldesmon [K12327]
  PPP1R12B (129196304): protein phosphatase 1 regulatory subunit 12B [K12329]
  ARHGEF11 (129197781): Rho guanine nucleotide exchange factor 11 [K12331]
  NPPC (129209822): natriuretic peptide C [K12336]
  129215926: natriuretic peptide C [K12336]
  IRAG1 (129207156): inositol 1,4,5-triphosphate receptor-associated 1 [K12337]
  MYL6 (129198120): myosin light chain 6 [K12751]
  MYL9 (129214365): myosin regulatory light chain 9 [K12755]
  129206792: cytosolic phospholipase A2 epsilon-like isoform X1 [K16342; EC 3.1.1.4]
  129206922: cytosolic phospholipase A2 beta-like isoform X1 [K16342; EC 3.1.1.4]
  PLA2G6 (129215870): calcium-independent phospholipase A2 [K16343; EC 3.1.1.4]
  EDN1 (129203604): endothelin-1 [K16366]
  ROCK2 (129204879): Rho-associated protein kinase 2 [K17388; EC 2.7.11.39]
  PRKCE (129204526): novel protein kinase C epsilon type [K18050; EC 2.7.11.13]
  PRKCQ (129205396): novel protein kinase C theta type [K18052; EC 2.7.11.13]
  PRKCB (129213179): classical protein kinase C beta type [K19662; EC 2.7.11.13]
